L-leucine biosynthesis in Methylobacterium soli

Class: Amino-acid biosynthesis. Proteins placed by automatic annotation (unreviewed entries).

Sub-pathway: L-leucine from 3-methyl-2-oxobutanoate
Step 1 of 4: 2-isopropylmalate synthase (EC 2.3.3.13). Genes: leuA (F6X53_15320, A0A6L3T0L9)
  3-methyl-2-oxobutanoate + acetyl-CoA + H2O = (2S)-2-isopropylmalate + CoA + H(+) [RHEA:21524]
Step 2 of 4: 3-isopropylmalate dehydratase (EC 4.2.1.33). Genes: leuD (F6X53_30240, A0A6L3SNY0), leuC (F6X53_30245, A0A6L3SSG0), leuC (F6X53_20165, A0A6L3SYK4), leuD (F6X53_00450, A0A6L3T665)
  (2R,3S)-3-isopropylmalate = (2S)-2-isopropylmalate [RHEA:32287]
Step 3 of 4: 3-isopropylmalate dehydrogenase (EC 1.1.1.85). Genes: leuB (F6X53_07435, A0A6L3T0N9)
  (2R,3S)-3-isopropylmalate + NAD(+) = 4-methyl-2-oxopentanoate + CO2 + NADH [RHEA:32271]
Step 4 of 4: branched-chain-amino-acid transaminase (EC 2.6.1.42). Genes: ilvE (F6X53_09770, A0A6L3T7N0)
  L-valine + 2-oxoglutarate = 3-methyl-2-oxobutanoate + L-glutamate [RHEA:24813]
  L-leucine + 2-oxoglutarate = 4-methyl-2-oxopentanoate + L-glutamate [RHEA:18321]
  L-isoleucine + 2-oxoglutarate = (S)-3-methyl-2-oxopentanoate + L-glutamate [RHEA:24801]
